# Aeromonas veronii WP9-W18-ESBL-04

Carbohydrate-active enzymes of this genome, by CAZy family (locus or protein name [GenBank protein]).
Taxonomy ID: 654
Lineage: cellular organisms; Bacteria; Pseudomonadati; Pseudomonadota; Gammaproteobacteria; Aeromonadales; Aeromonadaceae; Aeromonas
Glycoside Hydrolases (GH) in 46 proteins; GlycosylTransferases (GT) in 26 proteins; Carbohydrate Esterases (CE) in 4 proteins; Auxiliary Activitys (AA) in 1 proteins; Carbohydrate-Binding Modules (CBM) in 22 proteins

GH1 (2): WP9W18E04_24480 [BBU05109.1]; WP9W18E04_11300 [BBU03791.1]
GH2 (2): WP9W18E04_40930 (LacZ) [BBU06754.1]; WP9W18E04_01550 [BBU02816.1]
GH3 (1): WP9W18E04_16000 [BBU04261.1]
GH4 (2): WP9W18E04_35660 [BBU06227.1]; WP9W18E04_11270 [BBU03788.1]
GH9 (1): WP9W18E04_31410 [BBU05802.1]
GH13 (5): WP9W18E04_37840 (TreC) [BBU06445.1]; WP9W18E04_10760 [BBU03737.1]; WP9W18E04_20260 [BBU04687.1]; WP9W18E04_32250 (MalS) [BBU05886.1]; WP9W18E04_37670 [BBU06428.1]
GH18+CBM5+CBM5 (2): WP9W18E04_09310 [BBU03592.1]; WP9W18E04_09360 [BBU03597.1]
GH18+CBM5+CBM73 (1): WP9W18E04_41990 (ChiA) [BBU06860.1]
GH19+CBM5 (1): WP9W18E04_20030 [BBU04664.1]
GH20 (2): WP9W18E04_31430 [BBU05804.1]; WP9W18E04_13710 [BBU04032.1]
GH23 (7): WP9W18E04_29300 [BBU05591.1]; WP9W18E04_03290 [BBU02990.1]; WP9W18E04_P10860 [BBU06999.1]; WP9W18E04_13980 (SlT) [BBU04059.1]; WP9W18E04_25870 (MltF) [BBU05248.1]; WP9W18E04_08200 [BBU03481.1]; WP9W18E04_36770 [BBU06338.1]
GH23+CBM50+CBM50+CBM50 (1): WP9W18E04_29100 [BBU05571.1]
GH32 (1): WP9W18E04_12940 [BBU03955.1]
GH36 (1): WP9W18E04_19380 [BBU04599.1]
GH63 (1): WP9W18E04_31710 [BBU05832.1]
GH73 (1): WP9W18E04_14340 (FlgJ) [BBU04095.1]
GH77 (1): WP9W18E04_36070 (MalQ) [BBU06268.1]
GH84 (1): WP9W18E04_13240 [BBU03985.1]
GH102 (1): WP9W18E04_20190 (MltA) [BBU04680.1]
GH103 (2): WP9W18E04_13810 (Mltβ-1) [BBU04042.1]; WP9W18E04_09830 (Mltβ-2) [BBU03644.1]
GHnc (2): WP9W18E04_06120 [BBU03273.1]; WP9W18E04_21130 [BBU04774.1]
GT1 (1): WP9W18E04_07130 [BBU03374.1]
GT2 (6): WP9W18E04_32220 [BBU05883.1]; WP9W18E04_12530 (WbbL) [BBU03914.1]; WP9W18E04_41360 [BBU06797.1]; WP9W18E04_05220 (PgaC) [BBU03183.1]; WP9W18E04_12560 [BBU03917.1]; WP9W18E04_01250 [BBU02786.1]
GT4 (1): WP9W18E04_12540 [BBU03915.1]
GT4+CE4 (1): WP9W18E04_41380 [BBU06799.1]
GT5 (1): WP9W18E04_04870 (GlgA) [BBU03148.1]
GT9 (3): WP9W18E04_01260 (RfaF) [BBU02787.1]; WP9W18E04_01240 [BBU02785.1]; WP9W18E04_00430 [BBU02704.1]
GT19 (1): WP9W18E04_32790 (LpxB) [BBU05940.1]
GT28 (1): WP9W18E04_38590 (MurG) [BBU06520.1]
GT30 (1): WP9W18E04_01270 (WaaA) [BBU02788.1]
GT35 (1): WP9W18E04_18080 [BBU04469.1]
GT51 (4): WP9W18E04_10500 (MrcA) [BBU03711.1]; WP9W18E04_15150 (PbpC) [BBU04176.1]; WP9W18E04_35800 (MrcB) [BBU06241.1]; WP9W18E04_22100 (MtgA) [BBU04871.1]
GT104 (1): WP9W18E04_10180 [BBU03679.1]
GT119 (2): WP9W18E04_38600 (FtsW) [BBU06521.1]; WP9W18E04_09850 (MrdB) [BBU03646.1]
GT121 (1): WP9W18E04_41370 [BBU06798.1]
GTnc (1): WP9W18E04_32240 [BBU05885.1]
CE4+GH153 (1): WP9W18E04_05210 (PgaB) [BBU03182.1]
CE9 (1): WP9W18E04_13680 (Nagα-2) [BBU04029.1]
CE11 (1): WP9W18E04_38540 (LpxC) [BBU06515.1]
AA10+CBM73 (1): WP9W18E04_05170 [BBU03178.1]
CBM5+GH19+CBM73 (1): WP9W18E04_09370 [BBU03598.1]
CBM34+GH13 (1): WP9W18E04_40850 [BBU06746.1]
CBM41+CBM48+GH13 (1): WP9W18E04_05360 [BBU03197.1]
CBM48+GH13 (3): WP9W18E04_36080 (GlgB) [BBU06269.1]; WP9W18E04_18600 (Glgx-1) [BBU04521.1]; WP9W18E04_36090 (Glgx-2) [BBU06270.1]
CBM50 (1): WP9W18E04_02160 [BBU02877.1]
CBM50+CBM50 (2): WP9W18E04_07690 [BBU03430.1]; WP9W18E04_35090 (NlpD) [BBU06170.1]
CBM73+GH18+CBM5 (1): WP9W18E04_09400 [BBU03601.1]
CBMnc (2): WP9W18E04_05860 [BBU03247.1]; WP9W18E04_00280 [BBU02689.1]